Target: Fstl4
Organism: Mus musculus (translated from human by orthology)
Evidence: text mining, prediction, high-throughput screens or automatic expansion of pathway diagrams; not curated as such by hand
Identifier: Q5STE3
Protein name: Follistatin-related protein 4

Text-mined or predicted regulation:
1. Transcription factors without a cited paper, each regulates transcription of Fstl4: Ahr, Prdm14, Prox1 [ReMap, DoRothEA confidence D]; Cebpa, Ctcf, E2f1, E2f4, Egr1, Esr1, Ets1, Fos, Foxa1, Gata3, Hnf4a, Mitf, Runx1, Sox2, Stat1, Tfap2c, Tp53, Vdr, Znf263 [PAZAR, DoRothEA confidence D]; Gata2 [HOCOMOCO, PAZAR, DoRothEA confidence C]